Organism: Chenopodium quinoa
Source: MapMan bin assignment (MapMan store resource 546)

Genes assigned to this bin (2):
- aur62039705-ra
- aur62009276-ra

MapMan bin: Protein translocation > nucleus > nuclear pore complex (NPC) > outer ring > scaffold nucleoporin (NUP75/85)
Identifier: 23.5.1.1.5
Parent bin: Protein translocation > nucleus > nuclear pore complex (NPC) > outer ring
